Organism: Acinetobacter silvestris. Proteins placed by automatic annotation (unreviewed entries).

Sub-pathway: L-homoserine from L-aspartate
Step 1 of 3: aspartate kinase (EC 2.7.2.4). Genes: B9T28_07155 (A0A1Y3CHW9)
  L-aspartate + ATP = 4-phospho-L-aspartate + ADP [RHEA:23776]
Step 2 of 3: aspartate-semialdehyde dehydrogenase (EC 1.2.1.11). Genes: asd (B9T28_00040, A0A1Y3CIX6)
  L-aspartate 4-semialdehyde + phosphate + NADP(+) = 4-phospho-L-aspartate + NADPH + H(+) [RHEA:24284]
Step 3 of 3: homoserine dehydrogenase (EC 1.1.1.3). Genes: B9T28_00960 (A0A1Y3CQ00)
  L-homoserine + NAD(+) = L-aspartate 4-semialdehyde + NADH + H(+) [RHEA:15757]

Sub-pathway: O-succinyl-L-homoserine from L-homoserine
Step 1 of 1: homoserine O-succinyltransferase (EC 2.3.1.46). Genes: metXS (B9T28_10925, A0A1Y3CDH6)
  L-homoserine + succinyl-CoA = O-succinyl-L-homoserine + CoA [RHEA:22008]

Sub-pathway: L-homocysteine from O-succinyl-L-homoserine
Step 1 of 1. Genes: metZ (B9T28_10240, A0A1Y3CDK5)
  O-succinyl-L-homoserine + hydrogen sulfide = L-homocysteine + succinate [RHEA:27826]

Sub-pathway: L-methionine from L-homocysteine (MetH route)
Step 1 of 1: methionine synthase (EC 2.1.1.13). Genes: B9T28_08810 (A0A1Y3CEL3)
  (6S)-5-methyl-5,6,7,8-tetrahydrofolate + L-homocysteine = (6S)-5,6,7,8-tetrahydrofolate + L-methionine [RHEA:11172]

Pathway: L-methionine biosynthesis via de novo pathway (amino-acid biosynthesis) in Acinetobacter silvestris.
